Organism: Miscanthus sinensis
Source: MapMan bin assignment (PLAZA 5.0)

Genes assigned to this bin (2):
- Misin18G078200
- Misin19G062200

MapMan bin: Cellular respiration > oxidative phosphorylation > cytochrome c reductase complex > component QCR8
Identifier: 2.4.3.7
Parent bin: Cellular respiration > oxidative phosphorylation > cytochrome c reductase complex
